Organism: Falsochrobactrum shanghaiense. Proteins placed by automatic annotation (unreviewed entries).

Sub-pathway: pyridoxal 5'-phosphate from pyridoxine 5'-phosphate
Step 1 of 1: pyridoxal 5'-phosphate synthase (EC 1.4.3.5). Genes: pdxH (DKP76_00795, A0A316JX55)
  pyridoxine 5'-phosphate + O2 = pyridoxal 5'-phosphate + H2O2 [RHEA:15149]
  pyridoxamine 5'-phosphate + O2 + H2O = pyridoxal 5'-phosphate + H2O2 + NH4(+) [RHEA:15817]

Pathway: pyridoxal 5'-phosphate salvage (cofactor metabolism) in Falsochrobactrum shanghaiense.
